Phospholipid metabolism in Bombella intestini

Class: Lipid metabolism. Proteins placed by automatic annotation (unreviewed entries).

Member: acyl phosphate:glycerol-3-phosphate acyltransferase (EC 2.3.1.275). Genes: plsY (AL01_05540, A0A1S8GPY9)
  an acyl phosphate + sn-glycerol 3-phosphate = a 1-acyl-sn-glycero-3-phosphate + phosphate [RHEA:34075]
Member: phosphate acyltransferase (EC 2.3.1.274). Genes: plsX (AL01_02645, A0A1S8GS64)
  a fatty acyl-[ACP] + phosphate = an acyl phosphate + holo-[ACP] [RHEA:42292]
